Organism: Chitinophaga agrisoli. Proteins placed by automatic annotation (unreviewed entries).

Member: apolipoprotein N-acyltransferase (EC 2.3.1.269). Genes: lnt (F0L74_30720, A0A5B2VQK4)
  N-terminal S-1,2-diacyl-sn-glyceryl-L-cysteinyl-[lipoprotein] + a glycerophospholipid = N-acyl-S-1,2-diacyl-sn-glyceryl-L-cysteinyl-[lipoprotein] + a 2-acyl-sn-glycero-3-phospholipid + H(+) [RHEA:48228]

Pathway: lipoprotein biosynthesis (N-acyl transfer) (protein modification) in Chitinophaga agrisoli.
